Organism: Methylocystis bryophila. Proteins placed by automatic annotation (unreviewed entries).

Member: glycine hydroxymethyltransferase (EC 2.1.2.1). Genes: glyA (B1812_07245, A0A1W6MTL3)
  (6R)-5,10-methylene-5,6,7,8-tetrahydrofolate + glycine + H2O = (6S)-5,6,7,8-tetrahydrofolate + L-serine [RHEA:15481]
Member: glycine hydroxymethyltransferase (EC 2.1.2.1); D-alanine 2-hydroxymethyltransferase (EC 2.1.2.7). Genes: glyA (B1812_20575, A0A1W6MZS8)
  (6R)-5,10-methylene-5,6,7,8-tetrahydrofolate + glycine + H2O = (6S)-5,6,7,8-tetrahydrofolate + L-serine [RHEA:15481]
  (6R)-5,10-methylene-5,6,7,8-tetrahydrofolate + D-alanine + H2O = 2-methylserine + (6S)-5,6,7,8-tetrahydrofolate [RHEA:10064]
Member: methylenetetrahydrofolate reductase (NADH) (EC 1.5.1.54); methylenetetrahydrofolate reductase [NAD(P)H] (EC 1.5.1.20). Genes: B1812_03985 (A0A1W6MSA8)
  (6S)-5-methyl-5,6,7,8-tetrahydrofolate + NAD(+) = (6R)-5,10-methylene-5,6,7,8-tetrahydrofolate + NADH + H(+) [RHEA:19821]
Member: formate--tetrahydrofolate ligase (EC 6.3.4.3). Genes: fhs (B1812_17500, A0A1W6MYC0)
  (6S)-5,6,7,8-tetrahydrofolate + formate + ATP = (6R)-10-formyltetrahydrofolate + ADP + phosphate [RHEA:20221]
Member: methylenetetrahydrofolate dehydrogenase (NADP(+)) (EC 1.5.1.5); methenyltetrahydrofolate cyclohydrolase (EC 3.5.4.9). Genes: folD (B1812_11370, A0A1W6MVH4)
  (6R)-5,10-methylene-5,6,7,8-tetrahydrofolate + NADP(+) = (6R)-5,10-methenyltetrahydrofolate + NADPH [RHEA:22812]
  (6R)-5,10-methenyltetrahydrofolate + H2O = (6R)-10-formyltetrahydrofolate + H(+) [RHEA:23700]

Pathway: tetrahydrofolate interconversion (one-carbon metabolism) in Methylocystis bryophila.
